Pathway: Propanoate metabolism - Streptomyces koelreuteriae
KEGG pathway skg00640
Organism: Streptomyces koelreuteriae (Prokaryotes > Bacteria > Actinomycetota > Streptomyces)
Derived from the reference map by orthology, which does not show that the pathway is active here.
Class: Metabolism > Carbohydrate metabolism

Propanoyl-CoA metabolism, propanoyl-CoA => succinyl-CoA (module M00741, complete in this genome)
Step 1: Propanoyl-CoA => (S)-Methylmalonyl-CoA. ATP + Propanoyl-CoA + HCO3- <=> ADP + Orthophosphate + (S)-Methylmalonyl-CoA (R01859, EC 6.4.1.3). Catalysed by propionyl-CoA carboxylase beta subunit: KJK29_01270; acetyl-CoA/propionyl-CoA/long-chain acyl-CoA carboxylase, biotin carboxylase, biotin carboxyl carrier protein: KJK29_12770; propionyl-CoA/long-chain acyl-CoA carboxylase carboxyl transferase subunit: KJK29_12750; acyl-CoA carboxylase epsilon subunit: KJK29_12755.
Step 2: (S)-Methylmalonyl-CoA <=> (R)-Methylmalonyl-CoA. (R)-Methylmalonyl-CoA <=> (S)-Methylmalonyl-CoA (R02765, EC 5.1.99.1). Catalysed by methylmalonyl-CoA/ethylmalonyl-CoA epimerase: mce (KJK29_10790).
Step 3: (R)-Methylmalonyl-CoA <=> Succinyl-CoA (R00833, EC 5.4.99.2). Catalysed by methylmalonyl-CoA mutase: KJK29_06270, scpA (KJK29_06275); methylmalonyl-CoA mutase, N-terminal domain: KJK29_13010.

Further reactions
  Propenoyl-CoA <=> 3-Hydroxypropionyl-CoA. 3-Hydroxypropionyl-CoA <=> Propenoyl-CoA + H2O (R03045, EC 4.2.1.17). Catalysed by enoyl-CoA hydratase: KJK29_00940, KJK29_10425; 3-hydroxyacyl-CoA dehydrogenase / enoyl-CoA hydratase / 3-hydroxybutyryl-CoA epimerase: KJK29_04350.
  3-Oxopropanoate => Acetyl-CoA. 3-Oxopropanoate + CoA + NAD+ <=> Acetyl-CoA + CO2 + NADH + H+ (R00705, EC 1.2.1.18, 1.2.1.27). Catalysed by malonate-semialdehyde dehydrogenase (acetylating) / methylmalonate-semialdehyde dehydrogenase: KJK29_00960, KJK29_03915, mmsA (KJK29_24485).
  3-Oxopropanoate => Acetyl-CoA. 3-Oxopropanoate + CoA + NADP+ <=> Acetyl-CoA + CO2 + NADPH + H+ (R00706, EC 1.2.1.18). Catalysed by malonate-semialdehyde dehydrogenase (acetylating) / methylmalonate-semialdehyde dehydrogenase: KJK29_00960, KJK29_03915, mmsA.
  Oxaloacetate + Propanoyl-CoA <=> 2-Methylcitrate. 2-Methylcitrate + CoA <=> Propanoyl-CoA + Oxaloacetate + H2O (R00931, EC 2.3.3.5). Catalysed by 2-methylcitrate synthase: KJK29_00900.
  2-Methylcitrate => (Z)-But-2-ene-1,2,3-tricarboxylate. 2-Methylcitrate <=> (Z)-But-2-ene-1,2,3-tricarboxylate + H2O (R04424, EC 4.2.1.79). Catalysed by 2-methylcitrate dehydratase: KJK29_00910.
  (Z)-But-2-ene-1,2,3-tricarboxylate <=> (2S,3R)-3-Hydroxybutane-1,2,3-tricarboxylate. (2S,3R)-3-Hydroxybutane-1,2,3-tricarboxylate <=> (Z)-But-2-ene-1,2,3-tricarboxylate + H2O (R04425, EC 4.2.1.99). Catalysed by aconitate hydratase A / 2-methylisocitrate dehydratase: acnA (KJK29_07760).
  (2S,3R)-3-Hydroxybutane-1,2,3-tricarboxylate <=> Succinate. (2S,3R)-3-Hydroxybutane-1,2,3-tricarboxylate <=> Pyruvate + Succinate (R00409, EC 4.1.3.30). Catalysed by isocitrate/methylisocitrate lyase: aceA (KJK29_36150); methylisocitrate lyase: prpB (KJK29_00905).
  Propanoyl-CoA <=> Propionyladenylate. Propionyladenylate + CoA <=> AMP + Propanoyl-CoA (R00926, EC 6.2.1.1). Catalysed by acetyl-CoA synthetase: KJK29_06235, acs (KJK29_16510).
  Propionyladenylate <=> Propanoate. ATP + Propanoate <=> Diphosphate + Propionyladenylate (R01354, EC 6.2.1.1). Catalysed by acetyl-CoA synthetase: KJK29_06235, acs.
  Propanoate <=> Propanoyl-CoA. ATP + Propanoate + CoA <=> ADP + Orthophosphate + Propanoyl-CoA (R00920, EC 6.2.1.13). Catalysed by acetate---CoA ligase (ADP-forming): KJK29_21450.
  Propanoyl phosphate <=> Propanoyl-CoA. Propanoyl-CoA + Orthophosphate <=> Propanoyl phosphate + CoA (R00921, EC 2.3.1.8). Catalysed by phosphate acetyltransferase: pta (KJK29_10655).
  Thiamin diphosphate + 2-Oxobutanoate => 2-(alpha-Hydroxypropyl)thiamine diphosphate. 2-Oxobutanoate + Thiamin diphosphate <=> 2-(alpha-Hydroxypropyl)thiamine diphosphate + CO2 (R10996, EC 1.2.4.4). Catalysed by 2-oxoisovalerate dehydrogenase E1 component subunit alpha: pdhA (KJK29_18330), pdhA (KJK29_18400); 2-oxoisovalerate dehydrogenase E1 component subunit beta: KJK29_18325, KJK29_18395.
  2-(alpha-Hydroxypropyl)thiamine diphosphate + Enzyme N6-(lipoyl)lysine <=> Enzyme N6-(S-propyldihydrolipoyl)lysine + Thiamin diphosphate (R10997, EC 1.2.4.4). Catalysed by 2-oxoisovalerate dehydrogenase E1 component subunit alpha: pdhA; 2-oxoisovalerate dehydrogenase E1 component subunit beta: KJK29_18325, KJK29_18395.
  Enzyme N6-(S-propyldihydrolipoyl)lysine => Enzyme N6-(dihydrolipoyl)lysine + Propanoyl-CoA. Propanoyl-CoA + Enzyme N6-(dihydrolipoyl)lysine <=> CoA + Enzyme N6-(S-propyldihydrolipoyl)lysine (R10998, EC 2.3.1.168). Catalysed by 2-oxoisovalerate dehydrogenase E2 component (dihydrolipoyl transacylase): KJK29_18320, KJK29_18390.
  Enzyme N6-(dihydrolipoyl)lysine => Enzyme N6-(lipoyl)lysine. Enzyme N6-(dihydrolipoyl)lysine + NAD+ <=> Enzyme N6-(lipoyl)lysine + NADH + H+ (R07618, EC 1.8.1.4). Catalysed by dihydrolipoyl dehydrogenase: lpdA (KJK29_27945).
  Propanoate <=> Propanoyl phosphate. ATP + Propanoate <=> ADP + Propanoyl phosphate (R01353, EC 2.7.2.1). Catalysed by acetate kinase: KJK29_10660.
  beta-Alanine <=> 3-Oxopropanoate. beta-Alanine + 2-Oxoglutarate <=> 3-Oxopropanoate + L-Glutamate (R00908, EC 2.6.1.19). Catalysed by 4-aminobutyrate aminotransferase: KJK29_05740, KJK29_36475; 4-aminobutyrate aminotransferase / (S)-3-amino-2-methylpropionate transaminase / 5-aminovalerate transaminase: gabT (KJK29_09255).
  Acetyl-CoA => Malonyl-CoA. ATP + Acetyl-CoA + HCO3- <=> ADP + Orthophosphate + Malonyl-CoA (R00742, EC 6.4.1.2). Catalysed by acetyl-CoA/propionyl-CoA/long-chain acyl-CoA carboxylase, biotin carboxylase, biotin carboxyl carrier protein: KJK29_12770.
  (S)-Methylmalonate semialdehyde => Propanoyl-CoA. (S)-Methylmalonate semialdehyde + CoA + NAD+ <=> Propanoyl-CoA + CO2 + NADH + H+ (R00935, EC 1.2.1.27). Catalysed by malonate-semialdehyde dehydrogenase (acetylating) / methylmalonate-semialdehyde dehydrogenase: KJK29_00960, KJK29_03915, mmsA.
  Succinate <=> Succinyl-CoA. ATP + Succinate + CoA <=> ADP + Orthophosphate + Succinyl-CoA (R00405, EC 6.2.1.5). Catalysed by succinyl-CoA synthetase alpha subunit: sucD (KJK29_04990), sucD (KJK29_13565); succinyl-CoA synthetase beta subunit: sucC (KJK29_04995), sucC (KJK29_13570).

Other genes on the map
  KJK29_36250: acetate--CoA ligase family protein

Modules complete in this genome
  Propanoyl-CoA metabolism, propanoyl-CoA => succinyl-CoA (M00741)
  Methylcitrate cycle (M00982)
